A KEGG organism pathway
Organism: Delftia acidovorans (Prokaryotes > Bacteria > Betaproteobacteria > Delftia)
The steps and any description are KEGG's general ones. This genome's genes are matched to them by orthology.

## Reaction sequence 1
(1) L-Aspartate => 4-Phospho-L-aspartate. ATP + L-Aspartate <=> ADP + 4-Phospho-L-aspartate (R00480, EC 2.7.2.4). Catalysed by aspartate kinase: Daci_2511.
(2) 4-Phospho-L-aspartate => L-Aspartate 4-semialdehyde. L-Aspartate 4-semialdehyde + Orthophosphate + NADP+ <=> 4-Phospho-L-aspartate + NADPH + H+ (R02291, EC 1.2.1.11). Catalysed by aspartate-semialdehyde dehydrogenase: Daci_5239.
(3) L-Aspartate 4-semialdehyde => (2S,4S)-4-Hydroxy-2,3,4,5-tetrahydrodipicolinate. L-Aspartate 4-semialdehyde + Pyruvate <=> (2S,4S)-4-Hydroxy-2,3,4,5-tetrahydrodipicolinate + H2O (R10147, EC 4.3.3.7). Catalysed by 4-hydroxy-tetrahydrodipicolinate synthase: Daci_1603, Daci_3342, Daci_5089, Daci_5213.
(4) (2S,4S)-4-Hydroxy-2,3,4,5-tetrahydrodipicolinate => 2,3,4,5-Tetrahydrodipicolinate. 2,3,4,5-Tetrahydrodipicolinate + NAD+ + H2O <=> (2S,4S)-4-Hydroxy-2,3,4,5-tetrahydrodipicolinate + NADH + H+ (R04198, EC 1.17.1.8). Catalysed by 4-hydroxy-tetrahydrodipicolinate reductase: Daci_6007. Alternatively: 2,3,4,5-Tetrahydrodipicolinate + NADP+ + H2O <=> (2S,4S)-4-Hydroxy-2,3,4,5-tetrahydrodipicolinate + NADPH + H+ (R04199, EC 1.17.1.8). Catalysed by 4-hydroxy-tetrahydrodipicolinate reductase: Daci_6007.
(5) 2,3,4,5-Tetrahydrodipicolinate => N-Succinyl-2-L-amino-6-oxoheptanedioate. Succinyl-CoA + 2,3,4,5-Tetrahydrodipicolinate + H2O <=> CoA + N-Succinyl-2-L-amino-6-oxoheptanedioate (R04365, EC 2.3.1.117). Catalysed by 2,3,4,5-tetrahydropyridine-2,6-dicarboxylate N-succinyltransferase: Daci_3616.
(6) N-Succinyl-2-L-amino-6-oxoheptanedioate <=> N-Succinyl-LL-2,6-diaminoheptanedioate. N-Succinyl-LL-2,6-diaminoheptanedioate + 2-Oxoglutarate <=> N-Succinyl-2-L-amino-6-oxoheptanedioate + L-Glutamate (R04475, EC 2.6.1.17). Catalysed by acetylornithine/N-succinyldiaminopimelate aminotransferase: Daci_2179, Daci_3708; N-succinyldiaminopimelate aminotransferase: Daci_3617.
(7) N-Succinyl-LL-2,6-diaminoheptanedioate => LL-2,6-Diaminoheptanedioate. N-Succinyl-LL-2,6-diaminoheptanedioate + H2O <=> Succinate + LL-2,6-Diaminoheptanedioate (R02734, EC 3.5.1.18). Catalysed by succinyl-diaminopimelate desuccinylase: Daci_3614.
(8) LL-2,6-Diaminoheptanedioate <=> meso-2,6-Diaminoheptanedioate (R02735, EC 5.1.1.7). Catalysed by diaminopimelate epimerase: Daci_1453.
(9) meso-2,6-Diaminoheptanedioate => L-Lysine. meso-2,6-Diaminoheptanedioate <=> L-Lysine + CO2 (R00451, EC 4.1.1.20). Catalysed by diaminopimelate decarboxylase: Daci_1818.

## Further reactions
2-Oxoadipate <=> L-2-Aminoadipate. L-2-Aminoadipate + 2-Oxoglutarate <=> 2-Oxoadipate + L-Glutamate (R01939, EC 2.6.1.39). Catalysed by 2-aminoadipate transaminase: Daci_0593, Daci_2829, Daci_5662.
L-2-Amino-6-oxoheptanedioate <=> meso-2,6-Diaminoheptanedioate. meso-2,6-Diaminoheptanedioate + NADP+ + H2O <=> L-2-Amino-6-oxoheptanedioate + Ammonia + NADPH + H+ (R02755, EC 1.4.1.16). Catalysed by diaminopimelate dehydrogenase: Daci_2479.
meso-2,6-Diaminoheptanedioate => UDP-N-acetylmuramoyl-L-alanyl-gamma-D-glutamyl-meso-2,6-diaminopimelate. ATP + UDP-N-acetylmuramoyl-L-alanyl-D-glutamate + meso-2,6-Diaminoheptanedioate <=> ADP + Orthophosphate + UDP-N-acetylmuramoyl-L-alanyl-gamma-D-glutamyl-meso-2,6-diaminopimelate (R02788, EC 6.3.2.13). Catalysed by UDP-N-acetylmuramoyl-L-alanyl-D-glutamate--2,6-diaminopimelate ligase: Daci_1465.
UDP-N-acetylmuramoyl-L-alanyl-gamma-D-glutamyl-meso-2,6-diaminopimelate => UDP-N-acetylmuramoyl-L-alanyl-D-glutamyl-6-carboxy-L-lysyl-D-alanyl-D-alanine. ATP + UDP-N-acetylmuramoyl-L-alanyl-gamma-D-glutamyl-meso-2,6-diaminopimelate + D-Alanyl-D-alanine <=> ADP + Orthophosphate + UDP-N-acetylmuramoyl-L-alanyl-D-glutamyl-6-carboxy-L-lysyl-D-alanyl-D-alanine (R04617, EC 6.3.2.10). Catalysed by UDP-N-acetylmuramoyl-tripeptide--D-alanyl-D-alanine ligase: Daci_1466.
L-Homoserine <=> L-Aspartate 4-semialdehyde. L-Homoserine + NAD+ <=> L-Aspartate 4-semialdehyde + NADH + H+ (R01773, EC 1.1.1.3). Catalysed by homoserine dehydrogenase: Daci_5219.
L-Homoserine <=> L-Aspartate 4-semialdehyde. L-Homoserine + NADP+ <=> L-Aspartate 4-semialdehyde + NADPH + H+ (R01775, EC 1.1.1.3). Catalysed by homoserine dehydrogenase: Daci_5219.

This pathway is Lysine biosynthesis - Delftia acidovorans.
KEGG pathway dac00300
Class: Metabolism > Amino acid metabolism

## Modules complete in this genome
Lysine biosynthesis, DAP dehydrogenase pathway, aspartate => lysine (M00526)
Lysine biosynthesis, succinyl-DAP pathway, aspartate => lysine (M00016)
